Amino acid metabolism > biosynthesis > aspartate family > aspartate-derived amino acids > methionine > salvage pathway > acireductone dioxygenase (ARD)
Oryza brachyantha, MapMan bin assignment (PLAZA 5.0)

Identifier: 4.1.2.2.6.4.5
Parent bin: Amino acid metabolism > biosynthesis > aspartate family > aspartate-derived amino acids > methionine > salvage pathway

Genes assigned to this bin (3):
- OB10G18020
- OB10G18030
- OB03G14700
